Organism: Duganella radicis. Proteins placed by automatic annotation (unreviewed entries).

Sub-pathway: acetyl-CoA from acetate
Step 1 of 2: acetate kinase (EC 2.7.2.1). Genes: ackA (GM676_01275, A0A6L6PB35)
  acetate + ATP = acetyl phosphate + ADP [RHEA:11352]

Pathway: acetyl-CoA biosynthesis (metabolic intermediate biosynthesis) in Duganella radicis.
